Pathway: Histidine metabolism - Marvinbryantia formatexigens
KEGG pathway mfor00340
Organism: Marvinbryantia formatexigens (Prokaryotes > Bacteria > Clostridia > Marvinbryantia)
Derived from the reference map by orthology, which does not show that the pathway is active here.
Only part of this genome's gene assignments is listed here.
Class: Metabolism > Amino acid metabolism

[Histidine biosynthesis, PRPP => histidine (module M00026, partly present)]
Step 1: 5-Phospho-alpha-D-ribose 1-diphosphate <=> 1-(5-Phospho-D-ribosyl)-ATP. 1-(5-Phospho-D-ribosyl)-ATP + Diphosphate <=> ATP + 5-Phospho-alpha-D-ribose 1-diphosphate (R01071, EC 2.4.2.17). Catalysed by ATP phosphoribosyltransferase: hisG (NQ534_19925).
Step 2: 1-(5-Phospho-D-ribosyl)-ATP => Phosphoribosyl-AMP. Reaction R04035.
Step 3: Phosphoribosyl-AMP => 5-(5-Phospho-D-ribosylaminoformimino)-1-(5-phosphoribosyl)-imidazole-4-carboxamide. Reaction R04037.
Step 4: 5-(5-Phospho-D-ribosylaminoformimino)-1-(5-phosphoribosyl)-imidazole-4-carboxamide => N-(5'-Phospho-D-1'-ribulosylformimino)-5-amino-1-(5''-phospho-D-ribosyl)-4-imidazolecarboxamide. Reaction R04640.
Step 5: N-(5'-Phospho-D-1'-ribulosylformimino)-5-amino-1-(5''-phospho-D-ribosyl)-4-imidazolecarboxamide => D-erythro-1-(Imidazol-4-yl)glycerol 3-phosphate. N-(5'-Phospho-D-1'-ribulosylformimino)-5-amino-1-(5''-phospho-D-ribosyl)-4-imidazolecarboxamide + L-Glutamine <=> D-erythro-1-(Imidazol-4-yl)glycerol 3-phosphate + 1-(5'-Phosphoribosyl)-5-amino-4-imidazolecarboxamide + L-Glutamate (R04558, EC 4.3.2.10). Catalysed by imidazole glycerol-phosphate synthase subunit HisF: hisF (NQ534_00185); imidazole glycerol-phosphate synthase subunit HisH: hisH (NQ534_00190).
Step 6: D-erythro-1-(Imidazol-4-yl)glycerol 3-phosphate => 3-(Imidazol-4-yl)-2-oxopropyl phosphate. D-erythro-1-(Imidazol-4-yl)glycerol 3-phosphate <=> 3-(Imidazol-4-yl)-2-oxopropyl phosphate + H2O (R03457, EC 4.2.1.19). Catalysed by imidazoleglycerol-phosphate dehydratase: hisB (NQ534_19910).
Step 7: 3-(Imidazol-4-yl)-2-oxopropyl phosphate <=> L-Histidinol phosphate. L-Histidinol phosphate + 2-Oxoglutarate <=> 3-(Imidazol-4-yl)-2-oxopropyl phosphate + L-Glutamate (R03243, EC 2.6.1.9). Catalysed by histidinol-phosphate aminotransferase: hisC (NQ534_16310).
Step 8: L-Histidinol phosphate => L-Histidinol. Reaction R03013.
Step 9: L-Histidinol => L-Histidinal. L-Histidinol + NAD+ <=> L-Histidinal + NADH + H+ (R03012, EC 1.1.1.23). Catalysed by histidinol dehydrogenase: hisD (NQ534_19920).
Step 10: L-Histidinal => L-Histidine. L-Histidinal + H2O + NAD+ <=> L-Histidine + NADH + H+ (R01163, EC 1.1.1.23). Catalysed by histidinol dehydrogenase: hisD.

[Further reactions]
* Imidazole-4-acetaldehyde => Imidazole-4-acetate. Imidazole-4-acetaldehyde + NAD+ + H2O <=> Imidazole-4-acetate + NADH + H+ (R04065, EC 1.2.1.3). Catalysed by aldehyde dehydrogenase (NAD+): NQ534_18960.
